Organism: Luteithermobacter gelatinilyticus MEBiC09520, genome GCF_005849285.1 (Alphaproteobacteria); 5 of 37 orthologous groups of one pathway present.

- MltE, Lytic murein transglycosylase or regulatory protein (may contain LysM/invasin domain), includes type III secretion system proteins IagB/IpgF/YsaH (COG0741): FE788_RS05050 (WP_138379618.1, 663 aa)
- SctL, Flagellar biosynthesis/Type III secretion system stator protein FliH/YscL/OrgB/HrpE, SctL family (COG1317): FE788_RS05945 (WP_138379779.1, 218 aa)
- SctN, Flagellar biosynthesis/Type III secretion system ATPase FliI/YscN/InvC/EscN, SctN family (COG1157): FE788_RS05895 (WP_138379770.1, 456 aa)
- SctQ, Flagellar biosynthesis/Type III secretion system protein FliN/YscQ/SpaO/HrcQ, SctQ family (COG1886): FE788_RS04610 (WP_138379539.1, 79 aa), FE788_RS05940 (WP_138379778.1, 116 aa)
- YlqH, Type III secretion system substrate exporter, FlhB-like (COG2257): FE788_RS08275 (WP_138380189.1, 124 aa)
Not found in this genome: FlgN (COG3418), LcrH (COG6021), LcrQ (COG6030), SctA (COG6009), SctB (COG6010), SctD (COG6011), SctE (COG5613), SctF (COG6012), SctG (COG3126), SctI (COG6013), SctJ (COG4669), SctK (COG6014), SctO (COG6015), SctP (COG6016), SctR (COG4790), SctS (COG4794), SctT (COG4791), SctU (COG4792), SctV (COG4789), SctW (COG6017), SycN (COG6023), TyeA (COG6024), YopE (COG6025), YopH (COG5599), YopM (COG4886), YopP (COG6026), YopR (COG6028), YopT (COG6029), YscB (COG6020), YscE (COG6019), YscG (COG6018), YscX (COG6022)

Pathway or system: Type III secretion system.
